Pathway: Glycosphingolipid biosynthesis - globo and isoglobo series - Lutra lutra (Eurasian river otter)
KEGG pathway llv00603
Organism: Lutra lutra (Eurasian river otter) (Eukaryotes > Animals > Mammals > Carnivora)
The steps and any description are KEGG's general ones. This genome's genes are matched to them by orthology.
Class: Metabolism > Glycan biosynthesis and metabolism

[Glycosphingolipid biosynthesis, globo-series, LacCer => Gb4Cer (module M00068, complete in this genome)]
1) Lactosylceramide => Globotriaosylceramide. UDP-D-galactose + Lactosylceramide <=> UDP + Globotriaosylceramide (R05960, EC 2.4.1.228). Catalysed by lactosylceramide 4-alpha-galactosyltransferase: A4GALT (125107394).
2) Globotriaosylceramide => Globoside. UDP-N-acetyl-D-galactosamine + Globotriaosylceramide <=> UDP + Globoside (R05962, EC 2.4.1.79). Catalysed by galactosylgalactosylglucosylceramide beta-D-acetylgalactosaminyltransferase: B3GALNT1 (125099839).

[Further reactions]
  Lactosylceramide => iGb3-Cer. UDP-D-galactose + Lactosylceramide <=> UDP + iGb3-Cer (R11320, EC 2.4.1.87). Catalysed by alpha-1,3-galactosyltransferase 2: A3GALT2 (125097516).
  iGb3-Cer => iGb4-Cer. UDP-N-acetyl-D-galactosamine + iGb3-Cer <=> UDP + iGb4-Cer (R11321, EC 2.4.1.79). Catalysed by galactosylgalactosylglucosylceramide beta-D-acetylgalactosaminyltransferase: B3GALNT1.
  iGb4-Cer => (Gal)2 (GalNAc)2 (Glc)1 (Cer)1. UDP-N-acetyl-D-galactosamine + iGb4-Cer <=> UDP + G02977 (R11322, EC 2.4.1.88). Catalysed by globoside alpha-N-acetylgalactosaminyltransferase: GBGT1 (125083159).
  Globotriaosylceramide => Lactosylceramide. H2O + Globotriaosylceramide <=> D-Galactose + Lactosylceramide (R05961, EC 3.2.1.22). Catalysed by alpha-galactosidase: GLA (125091608).
  Globoside => Globotriaosylceramide. H2O + Globoside <=> N-Acetyl-D-galactosamine + Globotriaosylceramide (R05963, EC 3.2.1.52). Catalysed by hexosaminidase: HEXB (125100330), HEXA (125104599).
  Globoside => Galactosylgloboside. UDP-D-galactose + Globoside <=> UDP + Galactosylgloboside (R05964, EC 2.4.1.-). Catalysed by beta-1,3-galactosyltransferase 5: B3GALT5 (125094062).
  (Gal)4 (GalNAc)1 (Glc)1 (GlcNAc)1 (Cer)1 => (Gal)4 (GalNAc)1 (Glc)1 (GlcNAc)1 (LFuc)1 (Cer)1. GDP-L-fucose + G00103 <=> GDP + G00104 (R05904, EC 2.4.1.152). Catalysed by 4-galactosyl-N-acetylglucosaminide 3-alpha-L-fucosyltransferase: FUT9 (125103178).
  Galactosylgloboside => Monosialylgalactosylgloboside. CMP-N-acetylneuraminate + Galactosylgloboside <=> CMP + Monosialylgalactosylgloboside (R05967, EC 2.4.3.2). Catalysed by beta-galactoside alpha-2,3-sialyltransferase (sialyltransferase 4A): ST3GAL1 (125096805); beta-galactoside alpha-2,3-sialyltransferase (sialyltransferase 4B): ST3GAL2 (125089102).
  Monosialylgalactosylgloboside => V3(NeuAc)2-Gb5Cer. Monosialylgalactosylgloboside + CMP-N-acetylneuraminate <=> V3(NeuAc)2-Gb5Cer + CMP (R13175, EC 2.4.3.8). Catalysed by alpha-N-acetylneuraminate alpha-2,8-sialyltransferase (sialyltransferase 8A): ST8SIA1 (125107481).
  Galactosylgloboside => Globo-H. GDP-L-fucose + Galactosylgloboside <=> GDP + Globo-H (R05968, EC 2.4.1.69). Catalysed by galactoside 2-L-fucosyltransferase 1/2: 125088646, FUT1 (125088954), FUT2 (125088957).
  Globo-H => Globo-A. Globo-H + UDP-N-acetyl-D-galactosamine <=> Globo-A + UDP (R13171, EC 2.4.1.40). Catalysed by histo-blood group ABO system transferase: 125082917, 125106295.
  Globo-H => Globo-B. Globo-H + UDP-D-galactose <=> Globo-B + UDP (R13172, EC 2.4.1.37). Catalysed by histo-blood group ABO system transferase: 125082917, 125106295.
  Globoside => Forssman antigen. UDP-N-acetyl-D-galactosamine + Globoside <=> UDP + Forssman antigen (R05965, EC 2.4.1.88). Catalysed by globoside alpha-N-acetylgalactosaminyltransferase: GBGT1.
  Forssman antigen => Globoside. H2O + Forssman antigen <=> N-Acetyl-D-galactosamine + Globoside (R05966, EC 3.2.1.49). Catalysed by alpha-N-acetylgalactosaminidase: NAGA (125106372).
  Globoside => IV4-alpha-Gal-Gb4Cer. UDP-D-galactose + Globoside <=> UDP + IV4-alpha-Gal-Gb4Cer (R11376, EC 2.4.1.228). Catalysed by lactosylceramide 4-alpha-galactosyltransferase: A4GALT.
  IV4-alpha-Gal-Gb4Cer => NORint. UDP-N-acetyl-D-galactosamine + IV4-alpha-Gal-Gb4Cer <=> UDP + NORint (R11379, EC 2.4.1.79). Catalysed by galactosylgalactosylglucosylceramide beta-D-acetylgalactosaminyltransferase: B3GALNT1.
  NORint => NOR2 antigen. UDP-D-galactose + NORint <=> UDP + NOR2 antigen (R11377, EC 2.4.1.228). Catalysed by lactosylceramide 4-alpha-galactosyltransferase: A4GALT.

[Modules complete in this genome]
  Glycosphingolipid biosynthesis, globo-series, LacCer => Gb4Cer (M00068)
